Transport, extracellular in Bifidobacterium dentium Bd1 (part 2 of 4)
Subsystem of AGORA2 Bifidobacterium dentium Bd1, a genome-scale metabolic model of Bifidobacterium dentium Bd1, version 2.01. It holds 472 reactions and 108 genes.

- ATP [cytosol] + BILR M15 [extracellular space] + H2O [cytosol] → ADP [cytosol] + BILR M15 [cytosol] + H+ [cytosol] + phosphate [cytosol]. Predicted glucuronide ABC transporter BILR M15, encoded by 401473.3.1984_60.peg or 401473.3.1985_61.peg or 401473.3.1986_59.peg.
- ATP [cytosol] + BILR M16 [extracellular space] + H2O [cytosol] → ADP [cytosol] + BILR M16 [cytosol] + H+ [cytosol] + phosphate [cytosol]. Predicted glucuronide ABC transporter BILR M16, encoded by 401473.3.1984_60.peg or 401473.3.1985_61.peg or 401473.3.1986_59.peg.
- BILR M7 [cytosol] → BILR M7 [extracellular space]. beta-glucuronidase reaction product export BILR M7, no gene assigned.
- ATP [cytosol] + Bosentan Glucuronide [extracellular space] + H2O [cytosol] → ADP [cytosol] + Bosentan Glucuronide [cytosol] + H+ [cytosol] + phosphate [cytosol]. Predicted glucuronide ABC transporter Bosentan Glucuronide, encoded by 401473.3.1984_60.peg or 401473.3.1985_61.peg or 401473.3.1986_59.peg.
- Bosentan [cytosol] → Bosentan [extracellular space]. beta-glucuronidase reaction product export Bosentan, no gene assigned.
- Biotin [extracellular space] ⇌ Biotin [cytosol]. Biotin uptake via permease (reversible), no gene assigned.
- ATP [cytosol] + Benzoic Acid Glucuronide [extracellular space] + H2O [cytosol] → ADP [cytosol] + Benzoic Acid Glucuronide [cytosol] + H+ [cytosol] + phosphate [cytosol]. Predicted glucuronide ABC transporter Benzoic Acid Glucuronide, encoded by 401473.3.1984_60.peg or 401473.3.1985_61.peg or 401473.3.1986_59.peg.
- benzoate [cytosol] → benzoate [extracellular space]. beta-glucuronidase reaction product export Benzoate, no gene assigned.
- ATP [cytosol] + S-carboxy ibuprofen glucuronide [extracellular space] + H2O [cytosol] → ADP [cytosol] + S-carboxy ibuprofen glucuronide [cytosol] + H+ [cytosol] + phosphate [cytosol]. Predicted glucuronide ABC transporter (in),S-carboxy ibuprofen glucuronide, encoded by 401473.3.1984_60.peg or 401473.3.1985_61.peg or 401473.3.1986_59.peg.
- S-carboxy ibuprofen [cytosol] → S-carboxy ibuprofen [extracellular space]. beta-glucuronidase reaction product export,S-carboxy ibuprofen, no gene assigned.
- calcium(2+) [extracellular space] + H+ [cytosol] → calcium(2+) [cytosol] + H+ [extracellular space]. Calcium transport via proton antiport, irreversible, no gene assigned. MetaNetX MNXR1036.
- ATP [cytosol] + Carbamazepine Glucuronide [extracellular space] + H2O [cytosol] → ADP [cytosol] + Carbamazepine Glucuronide [cytosol] + H+ [cytosol] + phosphate [cytosol]. Predicted glucuronide ABC transporter Carbamazepine Glucuronide, encoded by 401473.3.1984_60.peg or 401473.3.1985_61.peg or 401473.3.1986_59.peg.
- Carbamazepine [cytosol] → Carbamazepine [extracellular space]. beta-glucuronidase reaction product export Carbamazepine, no gene assigned.
- ATP [cytosol] + Cadmium [cytosol] + H2O [cytosol] → ADP [cytosol] + Cadmium [extracellular space] + H+ [cytosol] + phosphate [cytosol]. cadmium transport out via ABC system (EC 3.6.3.3, 3.6.3.46), encoded by BDP_RS09520 or BDP_RS08460. MetaNetX MNXR19981.
- Cadmium [cytosol] + H+ [extracellular space] + potassium [extracellular space] ⇌ Cadmium [extracellular space] + H+ [cytosol] + potassium [cytosol]. cadmium transport out via antiport, reversible, encoded by BDP_RS07490. MetaNetX MNXR79902.
- potassium [extracellular space] ⇌ potassium [cytosol]. potassium transport via uniport reversible (facilitated diffusion), no gene assigned. MetaNetX MNXR3189.
- H+ [extracellular space] + potassium [cytosol] → H+ [cytosol] + potassium [extracellular space]. potassium proton antiporter irreversible, encoded by BDP_RS06210 or BDP_RS06215.
- H+ [extracellular space] + potassium [extracellular space] + Zinc [cytosol] ⇌ H+ [cytosol] + potassium [cytosol] + Zinc [extracellular space]. Zinc transport out via antiport, encoded by BDP_RS07490. MetaNetX MNXR27629.
- ATP [cytosol] + H2O [cytosol] + Zinc [extracellular space] → ADP [cytosol] + H+ [cytosol] + phosphate [cytosol] + Zinc [cytosol]. zinc transport via ABC system (EC 3.6.3.5), encoded by BDP_RS04335 and BDP_RS04340 and (BDP_RS04345 or BDP_RS01890). MetaNetX MNXR5385.
- ATP [cytosol] + CD6168 Glucuronide [extracellular space] + H2O [cytosol] → ADP [cytosol] + CD6168 Glucuronide [cytosol] + H+ [cytosol] + phosphate [cytosol]. Predicted glucuronide ABC transporter CD6168 Glucuronide, encoded by 401473.3.1984_60.peg or 401473.3.1985_61.peg or 401473.3.1986_59.peg.
- CD6168 [cytosol] → CD6168 [extracellular space]. beta-glucuronidase reaction product export CD6168, no gene assigned.
- ATP [cytosol] + cellobiose [extracellular space] + H2O [cytosol] → ADP [cytosol] + cellobiose [cytosol] + H+ [cytosol] + phosphate [cytosol]. Cellobiose transport via ATP transporter, no gene assigned.
- ATP [cytosol] + L-cysteinylglycine [extracellular space] + H2O [cytosol] → ADP [cytosol] + L-cysteinylglycine [cytosol] + H+ [cytosol] + phosphate [cytosol]. L-cysteinylglycine transport via ABC system, encoded by BDP_RS03245 or BDP_RS07365 or (BDP_RS09435 or BDP_RS03875 or BDP_RS07190 or BDP_RS07195). MetaNetX MNXR1130.
- ATP [cytosol] + Chloramphenicol 3-Glucuronide [extracellular space] + H2O [cytosol] → ADP [cytosol] + Chloramphenicol 3-Glucuronide [cytosol] + H+ [cytosol] + phosphate [cytosol]. Predicted glucuronide ABC transporter Chloramphenicol 3-Glucuronide, encoded by 401473.3.1984_60.peg or 401473.3.1985_61.peg or 401473.3.1986_59.peg.
- ATP [cytosol] + Carboxycelecoxib Glucuronide [extracellular space] + H2O [cytosol] → ADP [cytosol] + Carboxycelecoxib Glucuronide [cytosol] + H+ [cytosol] + phosphate [cytosol]. Predicted glucuronide ABC transporter Carboxycelecoxib Glucuronide, encoded by 401473.3.1984_60.peg or 401473.3.1985_61.peg or 401473.3.1986_59.peg.
- Carboxycelecoxib [cytosol] → Carboxycelecoxib [extracellular space]. beta-glucuronidase reaction product export Carboxycelecoxib, no gene assigned.
- ATP [cytosol] + Celecoxib Glucuronide [extracellular space] + H2O [cytosol] → ADP [cytosol] + Celecoxib Glucuronide [cytosol] + H+ [cytosol] + phosphate [cytosol]. Predicted glucuronide ABC transporter Celecoxib Glucuronide, encoded by 401473.3.1984_60.peg or 401473.3.1985_61.peg or 401473.3.1986_59.peg.
- Celecoxib [cytosol] → Celecoxib [extracellular space]. beta-glucuronidase reaction product export Celecoxib, no gene assigned.
- Clopidogrel Carboxylic Acid [cytosol] → Clopidogrel Carboxylic Acid [extracellular space]. beta-glucuronidase reaction product export Clopidogrel Carboxylic Acid, no gene assigned.
- ATP [cytosol] + Clopidogrel Acyl-Beta-D-Glucuronide [extracellular space] + H2O [cytosol] → ADP [cytosol] + Clopidogrel Acyl-Beta-D-Glucuronide [cytosol] + H+ [cytosol] + phosphate [cytosol]. Predicted glucuronide ABC transporter Clopidogrel Acyl-Beta-D-Glucuronide, encoded by 401473.3.1984_60.peg or 401473.3.1985_61.peg or 401473.3.1986_59.peg.
- CO2 [extracellular space] ⇌ CO2 [cytosol]. CO2 Transporter via Diffusion, no gene assigned. MetaNetX MNXR96810.
- Co2+ [cytosol] ⇌ Co2+ [extracellular space]. cobalt transport in/out via permease (no H+), encoded by BDP_RS05930. MetaNetX MNXR82021.
- cerivastatin-M1 [cytosol] → cerivastatin-M1 [extracellular space]. beta-glucuronidase reaction product export cerivastatin-M1, no gene assigned.
- cerivastatin-M23 [cytosol] → cerivastatin-M23 [extracellular space]. beta-glucuronidase reaction product export cerivastatin-M23, no gene assigned.
- ATP [cytosol] + cerivastatin-M1-glucuronide [extracellular space] + H2O [cytosol] → ADP [cytosol] + cerivastatin-M1-glucuronide [cytosol] + H+ [cytosol] + phosphate [cytosol]. Predicted glucuronide ABC transporter cerivastatin-M1-glucuronide, encoded by 401473.3.1984_60.peg or 401473.3.1985_61.peg or 401473.3.1986_59.peg.
- ATP [cytosol] + cerivastatin-M23-glucuronide [extracellular space] + H2O [cytosol] → ADP [cytosol] + cerivastatin-M23-glucuronide [cytosol] + H+ [cytosol] + phosphate [cytosol]. Predicted glucuronide ABC transporter cerivastatin-M23-glucuronide, encoded by 401473.3.1984_60.peg or 401473.3.1985_61.peg or 401473.3.1986_59.peg.
- L-cysteine [extracellular space] + H+ [extracellular space] ⇌ L-cysteine [cytosol] + H+ [cytosol]. L-cysteine reversible transport via proton symport, no gene assigned.
- ATP [cytosol] + Deaminated Amiodarone Glucuronide (M14) [extracellular space] + H2O [cytosol] → ADP [cytosol] + Deaminated Amiodarone Glucuronide (M14) [cytosol] + H+ [cytosol] + phosphate [cytosol]. Predicted glucuronide ABC transporter Deaminated Amiodarone Glucuronide (M14), encoded by 401473.3.1984_60.peg or 401473.3.1985_61.peg or 401473.3.1986_59.peg.
- Deaminated Amiodarone (M5) [cytosol] → Deaminated Amiodarone (M5) [extracellular space]. beta-glucuronidase reaction product export Deaminated Amiodarone (M5), no gene assigned.
- ATP [cytosol] + Diclofenac Acyl Glucuronide [extracellular space] + H2O [cytosol] → ADP [cytosol] + Diclofenac Acyl Glucuronide [cytosol] + H+ [cytosol] + phosphate [cytosol]. Predicted glucuronide ABC transporter Diclofenac Acyl Glucuronide, encoded by 401473.3.1984_60.peg or 401473.3.1985_61.peg or 401473.3.1986_59.peg.
- Diclofenac [cytosol] → Diclofenac [extracellular space]. beta-glucuronidase reaction product export Diclofenac, no gene assigned.
- ATP [cytosol] + Di-N-Desethylamiodarone Glucuronide Conjugate (DDEA_Glc) [extracellular space] + H2O [cytosol] → ADP [cytosol] + Di-N-Desethylamiodarone Glucuronide Conjugate (DDEA_Glc) [cytosol] + H+ [cytosol] + phosphate [cytosol]. Predicted glucuronide ABC transporter Di-N-Desethylamiodarone Glucuronide Conjugate (DDEA_Glc), encoded by 401473.3.1984_60.peg or 401473.3.1985_61.peg or 401473.3.1986_59.peg.
- Di-N-Desethylamiodarone (DDEA) [cytosol] → Di-N-Desethylamiodarone (DDEA) [extracellular space]. beta-glucuronidase reaction product export Di-N-Desethylamiodarone (DDEA), no gene assigned.
- ATP [cytosol] + Desmethylastemozole Glucuronide [extracellular space] + H2O [cytosol] → ADP [cytosol] + Desmethylastemozole Glucuronide [cytosol] + H+ [cytosol] + phosphate [cytosol]. Predicted glucuronide ABC transporter Desmethylastemozole Glucuronide, encoded by 401473.3.1984_60.peg or 401473.3.1985_61.peg or 401473.3.1986_59.peg.
- Desmethylastemizole [cytosol] → Desmethylastemizole [extracellular space]. beta-glucuronidase reaction product export Desmethylastemizole, no gene assigned.
- ATP [cytosol] + Dextrin [extracellular space] + H2O [cytosol] → ADP [cytosol] + Dextrin [cytosol] + H+ [cytosol] + phosphate [cytosol]. Dextrin uptake via ABC transporter, no gene assigned.
- ATP [cytosol] + Digoxin 16-Glucuronide [extracellular space] + H2O [cytosol] → ADP [cytosol] + Digoxin 16-Glucuronide [cytosol] + H+ [cytosol] + phosphate [cytosol]. Predicted glucuronide ABC transporter Digoxin 16-Glucuronide, encoded by 401473.3.1984_60.peg or 401473.3.1985_61.peg or 401473.3.1986_59.peg.
- Digoxin [cytosol] → Digoxin [extracellular space]. beta-glucuronidase reaction product export Digoxin, no gene assigned.
- ATP [cytosol] + Deleobuvir Glucuronide [extracellular space] + H2O [cytosol] → ADP [cytosol] + Deleobuvir Glucuronide [cytosol] + H+ [cytosol] + phosphate [cytosol]. Predicted glucuronide ABC transporter Deleobuvir Glucuronide, encoded by 401473.3.1984_60.peg or 401473.3.1985_61.peg or 401473.3.1986_59.peg.
- Deleobuvir [cytosol] → Deleobuvir [extracellular space]. beta-glucuronidase reaction product export Deleobuvir, no gene assigned.
- 5-O-Desmethyl Donepezil [cytosol] → 5-O-Desmethyl Donepezil [extracellular space]. beta-glucuronidase reaction product export 5-O-Desmethyl Donepezil, no gene assigned.
- 6-O-Desmethyldonepezil [cytosol] → 6-O-Desmethyldonepezil [extracellular space]. beta-glucuronidase reaction product export 6-O-Desmethyldonepezil, no gene assigned.
- ATP [cytosol] + Donepezil Metabolite M11 [extracellular space] + H2O [cytosol] → ADP [cytosol] + Donepezil Metabolite M11 [cytosol] + H+ [cytosol] + phosphate [cytosol]. Predicted glucuronide ABC transporter Donepezil Metabolite M11, encoded by 401473.3.1984_60.peg or 401473.3.1985_61.peg or 401473.3.1986_59.peg.
- ATP [cytosol] + Donepezil Metabolite M12 [extracellular space] + H2O [cytosol] → ADP [cytosol] + Donepezil Metabolite M12 [cytosol] + H+ [cytosol] + phosphate [cytosol]. Predicted glucuronide ABC transporter Donepezil Metabolite M12, encoded by 401473.3.1984_60.peg or 401473.3.1985_61.peg or 401473.3.1986_59.peg.
- ATP [cytosol] + Donepezil Metabolite M13 [extracellular space] + H2O [cytosol] → ADP [cytosol] + Donepezil Metabolite M13 [cytosol] + H+ [cytosol] + phosphate [cytosol]. Predicted glucuronide ABC transporter Donepezil Metabolite M13, encoded by 401473.3.1984_60.peg or 401473.3.1985_61.peg or 401473.3.1986_59.peg.
- ATP [cytosol] + Donepezil Metabolite M14 [extracellular space] + H2O [cytosol] → ADP [cytosol] + Donepezil Metabolite M14 [cytosol] + H+ [cytosol] + phosphate [cytosol]. Predicted glucuronide ABC transporter Donepezil Metabolite M14, encoded by 401473.3.1984_60.peg or 401473.3.1985_61.peg or 401473.3.1986_59.peg.
- Donepezil Metabolite M9 [cytosol] → Donepezil Metabolite M9 [extracellular space]. beta-glucuronidase reaction product export Donepezil Metabolite M9, no gene assigned.
- ATP [cytosol] + Etravarine Dihydroxylated Glucuronide [extracellular space] + H2O [cytosol] → ADP [cytosol] + Etravarine Dihydroxylated Glucuronide [cytosol] + H+ [cytosol] + phosphate [cytosol]. Predicted glucuronide ABC transporter Etravarine Dihydroxylated Glucuronide, encoded by 401473.3.1984_60.peg or 401473.3.1985_61.peg or 401473.3.1986_59.peg.
- Etravarine Dihydroxylated (M4, M5, M6) [cytosol] → Etravarine Dihydroxylated (M4, M5, M6) [extracellular space]. beta-glucuronidase reaction product export Etravarine Dihydroxylated (M4  M5  M6), no gene assigned.
- ATP [cytosol] + Dihydroxyvoriconazole Glucuronide [extracellular space] + H2O [cytosol] → ADP [cytosol] + Dihydroxyvoriconazole Glucuronide [cytosol] + H+ [cytosol] + phosphate [cytosol]. Predicted glucuronide ABC transporter Dihydroxyvoriconazole Glucuronide, encoded by 401473.3.1984_60.peg or 401473.3.1985_61.peg or 401473.3.1986_59.peg.
- Dihydroxyvoriconazole [cytosol] → Dihydroxyvoriconazole [extracellular space]. beta-glucuronidase reaction product export Dihydroxyvoriconazole, no gene assigned.
- ATP [cytosol] + 2-deoxy-D-ribose [extracellular space] + H2O [cytosol] → ADP [cytosol] + 2-deoxy-D-ribose [cytosol] + H+ [cytosol] + phosphate [cytosol]. Deoxyribose transport via ABC system, encoded by BDP_RS10000 and (BDP_RS00815 or BDP_RS09995) and BDP_RS00825 and BDP_RS00820. MetaNetX MNXR53371.
- ATP [cytosol] + Dextrorphan O-Glucuronide [extracellular space] + H2O [cytosol] → ADP [cytosol] + Dextrorphan O-Glucuronide [cytosol] + H+ [cytosol] + phosphate [cytosol]. Predicted glucuronide ABC transporter Dextrorphan O-Glucuronide, encoded by 401473.3.1984_60.peg or 401473.3.1985_61.peg or 401473.3.1986_59.peg.
- Dextrorphan [cytosol] → Dextrorphan [extracellular space]. beta-glucuronidase reaction product export Dextrorphan, no gene assigned.
- ATP [cytosol] + Efavirenz Glucuronide [extracellular space] + H2O [cytosol] → ADP [cytosol] + Efavirenz Glucuronide [cytosol] + H+ [cytosol] + phosphate [cytosol]. Predicted glucuronide ABC transporter Efavirenz Glucuronide, encoded by 401473.3.1984_60.peg or 401473.3.1985_61.peg or 401473.3.1986_59.peg.
- Efavirenz [cytosol] → Efavirenz [extracellular space]. beta-glucuronidase reaction product export Efavirenz, no gene assigned.
- ATP [cytosol] + Eltrombopag Glucuronide (M2) [extracellular space] + H2O [cytosol] → ADP [cytosol] + Eltrombopag Glucuronide (M2) [cytosol] + H+ [cytosol] + phosphate [cytosol]. Predicted glucuronide ABC transporter Eltrombopag Glucuronide (M2), encoded by 401473.3.1984_60.peg or 401473.3.1985_61.peg or 401473.3.1986_59.peg.
- ATP [cytosol] + Eltrombopag M3 (Glucuronide Conjugate) [extracellular space] + H2O [cytosol] → ADP [cytosol] + Eltrombopag M3 (Glucuronide Conjugate) [cytosol] + H+ [cytosol] + phosphate [cytosol]. Predicted glucuronide ABC transporter Eltrombopag M3 (Glucuronide Conjugate), encoded by 401473.3.1984_60.peg or 401473.3.1985_61.peg or 401473.3.1986_59.peg.
- ATP [cytosol] + Eltrombopag M4 (Glucuronide Conjugate) [extracellular space] + H2O [cytosol] → ADP [cytosol] + Eltrombopag M4 (Glucuronide Conjugate) [cytosol] + H+ [cytosol] + phosphate [cytosol]. Predicted glucuronide ABC transporter Eltrombopag M4 (Glucuronide Conjugate), encoded by 401473.3.1984_60.peg or 401473.3.1985_61.peg or 401473.3.1986_59.peg.
- Eltrombopag [cytosol] → Eltrombopag [extracellular space]. beta-glucuronidase reaction product export Eltrombopag, no gene assigned.
- ATP [cytosol] + 17beta-estradiol 3-glucosiduronic acid [extracellular space] + H2O [cytosol] → ADP [cytosol] + 17beta-estradiol 3-glucosiduronic acid [cytosol] + H+ [cytosol] + phosphate [cytosol]. 17Beta-Estradiol 3-Glucosiduronic Acid Transport by ABCa8, encoded by 401473.3.1984_60.peg or 401473.3.1985_61.peg or 401473.3.1986_59.peg.
- Estradiol c [cytosol] → Estradiol c [extracellular space]. beta-glucuronidase reaction product export estradiol, no gene assigned.
- ATP [cytosol] + 16-Glucuronide-estriol [extracellular space] + H2O [cytosol] → ADP [cytosol] + 16-Glucuronide-estriol [cytosol] + H+ [cytosol] + phosphate [cytosol]. Predicted glucuronide ABC transporter estriol-16-glucuronide, encoded by 401473.3.1984_60.peg or 401473.3.1985_61.peg or 401473.3.1986_59.peg.
- Estriol c [cytosol] → Estriol c [extracellular space]. beta-glucuronidase reaction product export estriol, no gene assigned.
- ATP [cytosol] + estrone 3-glucosiduronic acid [extracellular space] + H2O [cytosol] → ADP [cytosol] + estrone 3-glucosiduronic acid [cytosol] + H+ [cytosol] + phosphate [cytosol]. Predicted glucuronide ABC transporter Estrone-3-glucuronide, encoded by 401473.3.1984_60.peg or 401473.3.1985_61.peg or 401473.3.1986_59.peg.
- Estrone cytosol [cytosol] → Estrone cytosol [extracellular space]. beta-glucuronidase reaction product export estrone, no gene assigned.
- Ethanol [extracellular space] + H+ [extracellular space] ⇌ Ethanol [cytosol] + H+ [cytosol]. ethanol reversible transport via proton symport, no gene assigned.
- ATP [cytosol] + Ezetimibe Glucuronide [extracellular space] + H2O [cytosol] → ADP [cytosol] + Ezetimibe Glucuronide [cytosol] + H+ [cytosol] + phosphate [cytosol]. Predicted glucuronide ABC transporter Ezetimibe Glucuronide, encoded by 401473.3.1984_60.peg or 401473.3.1985_61.peg or 401473.3.1986_59.peg.
- Ezetimibe [cytosol] → Ezetimibe [extracellular space]. beta-glucuronidase reaction product export Ezetimibe, no gene assigned.
- ATP [cytosol] + Fe3+ [extracellular space] + H2O [cytosol] → ADP [cytosol] + Fe3+ [cytosol] + H+ [cytosol] + phosphate [cytosol]. iron (III) transport via ABC system (EC 3.6.3.30), no gene assigned. MetaNetX MNXR2227.
- Folate [cytosol] → Folate [extracellular space]. Folate secretion, no gene assigned.
- Formate [extracellular space] ⇌ Formate [cytosol]. formate transport via diffusion, no gene assigned.
- D-Fructose [extracellular space] + Phosphoenolpyruvate [cytosol] → D-Fructose 1-phosphate [cytosol] + Pyruvate [cytosol]. D-fructose transport via PEP:Pyr PTS, encoded by BDP_RS01220 and unknown genes. MetaNetX MNXR82881.
- Fumarate [extracellular space] + H+ [extracellular space] → Fumarate [cytosol] + H+ [cytosol]. fumarate irreversible transport via symport, no gene assigned.
- ATP [cytosol] + fluvstatin-glucuronide [extracellular space] + H2O [cytosol] → ADP [cytosol] + fluvstatin-glucuronide [cytosol] + H+ [cytosol] + phosphate [cytosol]. Predicted glucuronide ABC transporter fluvstatin-glucuronide, encoded by 401473.3.1984_60.peg or 401473.3.1985_61.peg or 401473.3.1986_59.peg.
- ATP [cytosol] + des-isopropyl-dihydro-fluvastatin-tetranor-glucuronide [extracellular space] + H2O [cytosol] → ADP [cytosol] + des-isopropyl-dihydro-fluvastatin-tetranor-glucuronide [cytosol] + H+ [cytosol] + phosphate [cytosol]. Predicted glucuronide ABC transporter des-isopropyl-dihydro-fluvastatin-tetranor-glucuronide, encoded by 401473.3.1984_60.peg or 401473.3.1985_61.peg or 401473.3.1986_59.peg.
- des-isopropyl-dihydro-fluvastatin-tetranor [cytosol] → des-isopropyl-dihydro-fluvastatin-tetranor [extracellular space]. beta-glucuronidase reaction product export des-isopropyl-dihydro-fluvastatin-tetranor, no gene assigned.
- fluvastatin [cytosol] → fluvastatin [extracellular space]. beta-glucuronidase reaction product export fluvastatin, no gene assigned.
- D-Galactosamine [extracellular space] + H+ [extracellular space] ⇌ D-Galactosamine [cytosol] + H+ [cytosol]. galactosamine transport (proton symport), no gene assigned.
- galactitol [extracellular space] + Phosphoenolpyruvate [cytosol] → Galactitol 1-phosphate [cytosol] + Pyruvate [cytosol]. Galactitol transport via PEP:Pyr PTS, encoded by unknown genes and BDP_RS01220 and unknown gene. MetaNetX MNXR2532.
- ATP [cytosol] + D-Galactose [extracellular space] + H2O [cytosol] → ADP [cytosol] + D-Galactose [cytosol] + H+ [cytosol] + phosphate [cytosol]. D-galactose transport via ABC system (EC 3.6.3.17), no gene assigned. MetaNetX MNXR50923.
- D-Galactose [extracellular space] ⇌ D-Galactose [cytosol]. Galactose Transport (Uniport), no gene assigned. MetaNetX MNXR100025.
- D-Galactose [extracellular space] + 2 H+ [extracellular space] → D-Galactose [cytosol] + 2 H+ [cytosol]. D-Galactose Transport via Proton Symport, encoded by BDP_RS08220.
- D-Glucosamine [extracellular space] + Phosphoenolpyruvate [cytosol] → D-Glucosamine 6-phosphate [cytosol] + Pyruvate [cytosol]. D-glucosamine transport via PEP:Pyr PTS, encoded by BDP_RS01220 and unknown gene. MetaNetX MNXR2545.
- ATP [cytosol] + glucuronide-conjugate of 3-methoxy-acetaminophen [extracellular space] + H2O [cytosol] → ADP [cytosol] + glucuronide-conjugate of 3-methoxy-acetaminophen [cytosol] + H+ [cytosol] + phosphate [cytosol]. Predicted glucuronide ABC transporter glucuronide-conjugate of 3-methoxy-acetaminophen, encoded by 401473.3.1984_60.peg or 401473.3.1985_61.peg or 401473.3.1986_59.peg.
- D-gluconate [extracellular space] + H+ [extracellular space] ⇌ D-gluconate [cytosol] + H+ [cytosol]. D-gluconate transport via proton symport, reversible, encoded by BDP_RS08125. MetaNetX MNXR2667.
- D-glucuronate [extracellular space] + H+ [extracellular space] ⇌ D-glucuronate [cytosol] + H+ [cytosol]. glucuronate transport in via proton symport, no gene assigned. MetaNetX MNXR2684.
- ATP [cytosol] + D-glucose [extracellular space] + H2O [cytosol] → ADP [cytosol] + D-glucose [cytosol] + H+ [cytosol] + phosphate [cytosol]. D-glucose transport via ABC system (EC 3.6.3.17), encoded by (BDP_RS10630 or BDP_RS10530 or BDP_RS00590) and (BDP_RS10625 or BDP_RS02760 or BDP_RS10290 or BDP_RS10520 or BDP_RS00530 or BDP_RS10315) and (BDP_RS10285 or BDP_RS10620 or BDP_RS10310 or BDP_RS00535 or BDP_RS10515). MetaNetX MNXR93922.
- D-glucose [extracellular space] + Phosphoenolpyruvate [cytosol] → D-Glucose 6-phosphate [cytosol] + Pyruvate [cytosol]. D-glucose transport via PEP:Pyr PTS, encoded by unknown genes and BDP_RS01220) or (BDP_RS09225 and BDP_RS09225). MetaNetX MNXR93928.
- D-glucose [extracellular space] + H+ [extracellular space] → D-glucose [cytosol] + H+ [cytosol]. D-glucose transport in via proton symport, encoded by BDP_RS06390 or BDP_RS08220. MetaNetX MNXR93933.
- ATP [cytosol] + L-glutamine [extracellular space] + H2O [cytosol] → ADP [cytosol] + L-glutamine [cytosol] + H+ [cytosol] + phosphate [cytosol]. L-glutamine transport via ABC system (EC 3.6.3.21), encoded by 401473.3.754_26_25.peg or 401473.3.754_26_25.peg. MetaNetX MNXR2704.
- ATP [cytosol] + Galantamine Glucuronide [extracellular space] + H2O [cytosol] → ADP [cytosol] + Galantamine Glucuronide [cytosol] + H+ [cytosol] + phosphate [cytosol]. Predicted glucuronide ABC transporter Galantamine Glucuronide, encoded by 401473.3.1984_60.peg or 401473.3.1985_61.peg or 401473.3.1986_59.peg.
- Galantamine [cytosol] → Galantamine [extracellular space]. beta-glucuronidase reaction product export Galantamine, no gene assigned.
- ATP [cytosol] + Glycyl-L-asparagine [extracellular space] + H2O [cytosol] → ADP [cytosol] + Glycyl-L-asparagine [cytosol] + H+ [cytosol] + phosphate [cytosol]. Glycyl-L-asparagine transport via ABC system, encoded by BDP_RS03245 or BDP_RS07365 or (BDP_RS09435 or BDP_RS07190 or BDP_RS03875 or BDP_RS07195). MetaNetX MNXR66738.
- ATP [cytosol] + Glycyl-L-aspartate [extracellular space] + H2O [cytosol] → ADP [cytosol] + Glycyl-L-aspartate [cytosol] + H+ [cytosol] + phosphate [cytosol]. Glycyl-L-aspartate transport via ABC system, encoded by BDP_RS03245 or BDP_RS07365 or (BDP_RS07195 or BDP_RS09435 or BDP_RS03875 or BDP_RS07190). MetaNetX MNXR66732.
- ATP [cytosol] + Gly-Cys [extracellular space] + H2O [cytosol] → ADP [cytosol] + Gly-Cys [cytosol] + H+ [cytosol] + phosphate [cytosol]. Gly-Cys ABC transporter, encoded by BDP_RS03245 or BDP_RS07365 or (BDP_RS09435 or BDP_RS03875 or BDP_RS07190 or BDP_RS07195). MetaNetX MNXR29608.
- Glycerol [cytosol] ⇌ Glycerol [extracellular space]. Glycerol Transport via Channel, encoded by BDP_RS09575. MetaNetX MNXR100343.
- ATP [cytosol] + Glycyl-L-glutamine [extracellular space] + H2O [cytosol] → ADP [cytosol] + Glycyl-L-glutamine [cytosol] + H+ [cytosol] + phosphate [cytosol]. Glycyl-L-glutamine transport via ABC system, encoded by BDP_RS03245 or BDP_RS07365 or (BDP_RS07195 or BDP_RS03875 or BDP_RS07190 or BDP_RS09435). MetaNetX MNXR66739.
- ATP [cytosol] + Glycyl-L-glutamate [extracellular space] + H2O [cytosol] → ADP [cytosol] + Glycyl-L-glutamate [cytosol] + H+ [cytosol] + phosphate [cytosol]. Glycyl-L-glutamate transport via ABC system, encoded by BDP_RS03245 or BDP_RS07365 or (BDP_RS09435 or BDP_RS07190 or BDP_RS03875 or BDP_RS07195). MetaNetX MNXR66729.
- Glycylleucine [extracellular space] + H+ [extracellular space] → Glycylleucine [cytosol] + H+ [cytosol]. Transport of Glycylleucine by the Apical Pept1 Amino Acid Transporters, encoded by BDP_RS03245 or BDP_RS07365 or (BDP_RS07195 or BDP_RS09435 or BDP_RS07190 or BDP_RS03875). MetaNetX MNXR100350.
- ATP [cytosol] + Glycyl-L-methionine [extracellular space] + H2O [cytosol] → ADP [cytosol] + Glycyl-L-methionine [cytosol] + H+ [cytosol] + phosphate [cytosol]. Glycyl-L-methionine transport via ABC system, encoded by BDP_RS03245 or BDP_RS07365 or (BDP_RS07190 or BDP_RS03875 or BDP_RS09435 or BDP_RS07195). MetaNetX MNXR66730.
- ATP [cytosol] + Glycylphenylalanine [extracellular space] + H2O [cytosol] → ADP [cytosol] + Glycylphenylalanine [cytosol] + H+ [cytosol] + phosphate [cytosol]. Glycyl-L-phenylalanine transport via ABC system, encoded by BDP_RS03245 or BDP_RS07365 or (BDP_RS09435 or BDP_RS03875 or BDP_RS07190 or BDP_RS07195). MetaNetX MNXR29610.
- ATP [cytosol] + Glycylproline [extracellular space] + H2O [cytosol] → ADP [cytosol] + Glycylproline [cytosol] + H+ [cytosol] + phosphate [cytosol]. Glycyl-L-proline transport via ABC system, encoded by BDP_RS03245 or BDP_RS07365 or (BDP_RS07195 or BDP_RS09435 or BDP_RS07190 or BDP_RS03875). MetaNetX MNXR27780.
- ATP [cytosol] + Glycyl-L-tyrosine [extracellular space] + H2O [cytosol] → ADP [cytosol] + Glycyl-L-tyrosine [cytosol] + H+ [cytosol] + phosphate [cytosol]. Glycyl-L-tyrosine transport via ABC system, encoded by BDP_RS03245 or BDP_RS07365 or (BDP_RS07195 or BDP_RS09435 or BDP_RS03875 or BDP_RS07190). MetaNetX MNXR29611.
- ATP [cytosol] + Gemfibrozil 1-O-Beta-Glucuronide [extracellular space] + H2O [cytosol] → ADP [cytosol] + Gemfibrozil 1-O-Beta-Glucuronide [cytosol] + H+ [cytosol] + phosphate [cytosol]. Predicted glucuronide ABC transporter Gemfibrozil 1-O-Beta-Glucuronide, encoded by 401473.3.1984_60.peg or 401473.3.1985_61.peg or 401473.3.1986_59.peg.
- ATP [cytosol] + M3 Glucuronide [extracellular space] + H2O [cytosol] → ADP [cytosol] + M3 Glucuronide [cytosol] + H+ [cytosol] + phosphate [cytosol]. Predicted glucuronide ABC transporter M3 Glucuronide, encoded by 401473.3.1984_60.peg or 401473.3.1985_61.peg or 401473.3.1986_59.peg.
- Gemfibrozil M3 (Benzoic Acid Metabolite) [cytosol] → Gemfibrozil M3 (Benzoic Acid Metabolite) [extracellular space]. beta-glucuronidase reaction product export Gemfibrozil M3 (Benzoic Acid Metabolite), no gene assigned.
- ATP [cytosol] + M2 Glucuronide [extracellular space] + H2O [cytosol] → ADP [cytosol] + M2 Glucuronide [cytosol] + H+ [cytosol] + phosphate [cytosol]. Predicted glucuronide ABC transporter M2 Glucuronide, encoded by 401473.3.1984_60.peg or 401473.3.1985_61.peg or 401473.3.1986_59.peg.
- Gemfibrozil M2 (Benzyl Alcohol Metabolite) [cytosol] → Gemfibrozil M2 (Benzyl Alcohol Metabolite) [extracellular space]. beta-glucuronidase reaction product export Gemfibrozil M2 (Benzyl Alcohol Metabolite), no gene assigned.
- ATP [cytosol] + M1 Glucuronide [extracellular space] + H2O [cytosol] → ADP [cytosol] + M1 Glucuronide [cytosol] + H+ [cytosol] + phosphate [cytosol]. Predicted glucuronide ABC transporter M1 Glucuronide, encoded by 401473.3.1984_60.peg or 401473.3.1985_61.peg or 401473.3.1986_59.peg.
- Gemfibrozil M1 (4-Ring Hydroxylated Metabolite) [cytosol] → Gemfibrozil M1 (4-Ring Hydroxylated Metabolite) [extracellular space]. beta-glucuronidase reaction product export Gemfibrozil M1 (4-Ring Hydroxylated Metabolite), no gene assigned.